One subsystem of Chaetoceros_gracilis (zimmermann-kogadeeva-group/Practical_Metabolic_modelling), a genome-scale metabolic model of Chaetoceros neogracilis: 4 reactions and 5 genes.
The model file names no subsystems; reactions are grouped by the subsystem or pathway that their identifiers have in BiGG, VMH, KEGG or MetaCyc, so a group may be only a fragment of its pathway.

1. Fatty acid  CoA ligase  tetradecanoate
   ATP + CoA + Tetradecanoate (C14:0) → AMP + Diphosphate + Tetradecanoyl-CoA (C14:0)  (cytosol)
   Genes: g13024_t1 or g13996_t1 or g8415_t1

2. 3 hydroxyacyl CoA dehydrogenase  3 oxooctadecanoyl CoA   peroxisomal, EC 1.1.1.35
   (S)-3-Hydroxyoctadecanoyl-CoA + NAD+ → 3-Oxooctadecanoyl-CoA + H+ + NADH  (cytosol)
   Genes: g6723_t1

3. Acyl-CoA dehydrogenase (butanoyl-CoA), EC 1.3.1.44, 1.3.1.9, 1.3.99.2
   Crotonoyl-CoA + H+ + NADH ⇌ Butanoyl-CoA + NAD+  (cytosol)
   Genes: g13728_t1

4. Peroxisomal acyl CoA thioesterase, EC 3.1.2.2
   Decanoyl CoA + H2O → H+ + Decanoate (n-C10:0) + CoA  (cytosol)

Genes: g13024_t1, g13996_t1, g8415_t1, g6723_t1, g13728_t1

Subsystem: Fatty Acid Degradation